One subsystem of EMBL GEMs Trichococcus palustris, a genome-scale metabolic model of Trichococcus palustris: 19 reactions and 23 genes.
The model file names no subsystems; reactions are grouped by the subsystem or pathway that their identifiers have in BiGG, VMH, KEGG or MetaCyc, so a group may be only a fragment of its pathway.

1. 3-deoxy-D-arabino-heptulosonate 7-phosphate synthetase, EC 2.5.1.54
   D-Erythrose 4-phosphate + H2O + Phosphoenolpyruvate => 2-Dehydro-3-deoxy-D-arabino-heptonate 7-phosphate + Phosphate  (cytosol)
   Genes: WP_087029994.1 or WP_087033495.1

2. 3-dehydroquinate synthase, EC 4.2.3.4
   2-Dehydro-3-deoxy-D-arabino-heptonate 7-phosphate => 3-Dehydroquinate + Phosphate  (cytosol)
   Genes: WP_087029997.1

3. 3-dehydroquinate dehydratase, irreversible, EC 4.2.1.10
   3-Dehydroquinate => 3-Dehydroshikimate + H2O  (cytosol)
   Genes: WP_087032706.1

4. Shikimate dehydrogenase, EC 1.1.1.282
   3-Dehydroshikimate + H+ + NADPH <=> NADP+ + Shikimate  (cytosol)
   Genes: WP_087029992.1

5. Shikimate kinase, EC 2.7.1.71
   ATP + Shikimate => ADP + H+ + Shikimate 5-phosphate  (cytosol)
   Genes: WP_087029989.1

6. 3-phosphoshikimate 1-carboxyvinyltransferase, EC 2.5.1.19
   Phosphoenolpyruvate + Shikimate 5-phosphate <=> 5-O-(1-Carboxyvinyl)-3-phosphoshikimate + Phosphate  (cytosol)
   Genes: WP_087029999.1

7. Chorismate synthase, EC 4.2.3.5
   5-O-(1-Carboxyvinyl)-3-phosphoshikimate => Chorismate + Phosphate  (cytosol)
   Genes: WP_087030002.1

8. Anthranilate synthase, EC 4.1.3.27
   Chorismate + L-Glutamine => Anthranilate + L-Glutamate + H+ + Pyruvate  (cytosol)
   Genes: WP_087033527.1 or (WP_087034294.1 and WP_087034295.1)

9. Anthranilate phosphoribosyltransferase, EC 2.4.2.18
   Anthranilate + 5-Phospho-alpha-D-ribose 1-diphosphate => Diphosphate + N-(5-Phospho-D-ribosyl)anthranilate  (cytosol)
   Genes: WP_087032289.1

10. Phosphoribosylanthranilate isomerase (irreversible), EC 5.3.1.24
   N-(5-Phospho-D-ribosyl)anthranilate => 1-(2-Carboxyphenylamino)-1-deoxy-D-ribulose 5-phosphate  (cytosol)
   Genes: WP_087032293.1

11. Indole-3-glycerol-phosphate synthase, EC 4.1.1.48
   1-(2-Carboxyphenylamino)-1-deoxy-D-ribulose 5-phosphate + H+ => C'-(3-Indolyl)-glycerol 3-phosphate + CO2 + H2O  (cytosol)
   Genes: WP_087032291.1

12. Tryptophan synthase (indoleglycerol phosphate), EC 4.2.1.20
   C'-(3-Indolyl)-glycerol 3-phosphate + L-Serine => Glyceraldehyde 3-phosphate + H2O + L-Tryptophan  (cytosol)
   Genes: WP_087032587.1 and WP_087032589.1

13. Tryptophan synthase (indoleglycerol phosphate), EC 4.2.1.20
   C'-(3-Indolyl)-glycerol 3-phosphate => Glyceraldehyde 3-phosphate + Indole  (cytosol)
   Genes: WP_087032589.1

14. Tryptophan synthase (indole), EC 4.2.1.20
   Indole + L-Serine => H2O + L-Tryptophan  (cytosol)
   Genes: WP_087032587.1

15. Phenylalanine transaminase, EC 2.6.1.9
   2-Oxoglutarate + L-Phenylalanine <=> L-Glutamate + Phenylpyruvate  (cytosol)
   Genes: WP_087032724.1 or WP_087033128.1 or WP_087033142.1 or WP_087033466.1

16. Tyrosine transaminase, EC 2.6.1.1, 2.6.1.5, 2.6.1.57
   2-Oxoglutarate + L-Tyrosine <=> 3-(4-Hydroxyphenyl)pyruvate + L-Glutamate  (cytosol)
   Genes: WP_087032724.1 or WP_087033128.1 or WP_087033142.1

17. Chorismate mutase, EC 5.4.99.5
   Chorismate => Prephenate  (cytosol)
   Genes: WP_087029994.1 or WP_087030005.1 or WP_087033223.1

18. Prephenate dehydrogenase, EC 1.3.1.12
   NAD+ + Prephenate => 3-(4-Hydroxyphenyl)pyruvate + CO2 + NADH  (cytosol)
   Genes: WP_087029986.1

19. Prephenate dehydratase, EC 4.2.1.91
   H+ + Prephenate => CO2 + H2O + Phenylpyruvate  (cytosol)
   Genes: WP_087030005.1 or WP_087033223.1

Subsystem: Tyrosine, Tryptophan, and Phenylalanine Metabolism